Creatine biosynthesis in Aquarana catesbeiana

Class: Amine and polyamine biosynthesis. Proteins placed by automatic annotation (unreviewed entries).

Sub-pathway: creatine from L-arginine and glycine
Step 1 of 2: glycine amidinotransferase (EC 2.1.4.1). Genes: AB205_0203270 (A0A2G9SGU6)
  L-arginine + glycine = guanidinoacetate + L-ornithine [RHEA:13201]
